RHBDL3: predicted functional interactions
Reactome functional interaction network. Organism: Homo sapiens.

- RHBDL3 has a predicted functional interaction (classifier score) with CAPN11 (0.89).